RNA processing > organelle machinery > RNA modification > C-to-U RNA editing > PPR-type RNA editing factor activities > RNA editing factor (MEF13)
Cucumis sativus, MapMan bin assignment (MapMan store resource 536)

Identifier: 16.6.2.2.4.11
Parent bin: RNA processing > organelle machinery > RNA modification > C-to-U RNA editing > PPR-type RNA editing factor activities

Genes assigned to this bin (1):
- csav3_7g008820
